Lysosome - Pseudoprevotella muciniphila
KEGG pathway alq04142
Organism: Pseudoprevotella muciniphila (Prokaryotes > Bacteria > Bacteroidota > Pseudoprevotella)
Derived from the reference map by orthology, which does not show that the pathway is active here.
Class: Cellular Processes > Transport and catabolism

Genes
  C7Y71_005900: alpha-N-acetylglucosaminidase [K01205; EC 3.2.1.50]
  C7Y71_009500: alpha-N-acetylglucosaminidase [K01205; EC 3.2.1.50]
  C7Y71_001390: alpha-L-fucosidase [K01206; EC 3.2.1.51]
  C7Y71_002935: carbohydrate-binding protein [K01206; EC 3.2.1.51]
  C7Y71_004345: carbohydrate-binding protein [K01206; EC 3.2.1.51]
  C7Y71_004775: carbohydrate-binding protein [K01206; EC 3.2.1.51]
  C7Y71_008215: alpha-L-fucosidase [K01206; EC 3.2.1.51]
  C7Y71_001585: beta-N-acetylhexosaminidase [K12373; EC 3.2.1.52]
  C7Y71_005425: hypothetical protein [K12373; EC 3.2.1.52]
  C7Y71_005780: hypothetical protein [K12373; EC 3.2.1.52]
  C7Y71_007030: hypothetical protein [K12373; EC 3.2.1.52]
  C7Y71_008835: beta-N-acetylhexosaminidase [K12373; EC 3.2.1.52]
  C7Y71_008080: exo-alpha-sialidase [K01186; EC 3.2.1.18]
  C7Y71_001750: hypothetical protein [K01197; EC 3.2.1.35]
  C7Y71_009265: O-GlcNAcase [K01197; EC 3.2.1.35]
